L-tryptophan biosynthesis in Metabacillus idriensis

Class: Amino-acid biosynthesis. Proteins placed by automatic annotation (unreviewed entries).

Sub-pathway: L-tryptophan from chorismate
Step 1 of 5: anthranilate synthase (EC 4.1.3.27). Genes: trpE (GJU41_17205, A0A6I2MIQ3)
  chorismate + L-glutamine = anthranilate + pyruvate + L-glutamate + H(+) [RHEA:21732]
Step 1 of 5: anthranilate synthase (EC 4.1.3.27); aminodeoxychorismate synthase (EC 2.6.1.85). Genes: trpE (GJU41_23665, A0A6I2MIK8)
  chorismate + L-glutamine = anthranilate + pyruvate + L-glutamate + H(+) [RHEA:21732]
  chorismate + L-glutamine = 4-amino-4-deoxychorismate + L-glutamate [RHEA:11672]
Step 2 of 5: anthranilate phosphoribosyltransferase (EC 2.4.2.18). Genes: trpD (GJU41_17210, A0A6I2MEE2)
  N-(5-phospho-beta-D-ribosyl)anthranilate + diphosphate = 5-phospho-alpha-D-ribose 1-diphosphate + anthranilate [RHEA:11768]
Step 3 of 5: phosphoribosylanthranilate isomerase (EC 5.3.1.24). Genes: trpF (GJU41_17220, A0A6I2MF83)
  N-(5-phospho-beta-D-ribosyl)anthranilate = 1-(2-carboxyphenylamino)-1-deoxy-D-ribulose 5-phosphate [RHEA:21540]
Step 4 of 5: indole-3-glycerol-phosphate synthase (EC 4.1.1.48). Genes: trpC (GJU41_17215, A0A6I2MBC7)
  1-(2-carboxyphenylamino)-1-deoxy-D-ribulose 5-phosphate + H(+) = (1S,2R)-1-C-(indol-3-yl)glycerol 3-phosphate + CO2 + H2O [RHEA:23476]
Step 5 of 5: tryptophan synthase (EC 4.2.1.20). Genes: trpA (GJU41_17230, A0A6I2MBX6), trpB (GJU41_17225, A0A6I2MEW4)
  (1S,2R)-1-C-(indol-3-yl)glycerol 3-phosphate + L-serine = D-glyceraldehyde 3-phosphate + L-tryptophan + H2O [RHEA:10532]
